Pentose and glucuronate interconversions in Lachancea fermentati
Subsystem of ecModel_batch (Yeast-Species-GEMs, ec_Lachancea_fermentati_GEM), a genome-scale metabolic model of Lachancea fermentati. It holds 16 reactions and 11 genes.

1. alcohol dehydrogenase (glycerol, NADP) (r_0164), EC 1.1.1.-, 1.1.1.21
   D-glyceraldehyde + H+ + NADPH -> glycerol + NADP(+)  (cytoplasm)
   Genes: YPR1 or GRE3

2. aldehyde dehydrogenase (2-methylbutanol, NADP) (r_0168), EC 1.1.1.-, 1.1.1.2
   2-methylbutanal + H+ + NADPH -> 2-methylbutanol + NADP(+)  (cytoplasm)
   Genes: ADH7 or YPR1 or ADH6

3. aldehyde dehydrogenase (2-phenylethanol, NADP) (r_0171), EC 1.1.1.2
   H+ + NADPH + phenylacetaldehyde -> 2-phenylethanol + NADP(+)  (cytoplasm)
   Genes: ADH7 or ADH6

4. aldehyde dehydrogenase (isoamyl alcohol, NADP) (r_0181), EC 1.1.1.2
   3-methylbutanal + H+ + NADPH -> isoamylol + NADP(+)  (cytoplasm)
   Genes: ADH7 or ADH6

5. aldehyde dehydrogenase (isobutyl alcohol, NADP) (r_0184), EC 1.1.1.2
   H+ + isobutyraldehyde + NADPH -> isobutanol + NADP(+)  (cytoplasm)
   Genes: ADH7 or ADH6

6. arabinose reductase (r_0205), EC 1.1.1.-, 1.1.1.21
   H+ + L-arabinose + NADPH -> L-arabinitol + NADP(+)  (cytoplasm)
   Genes: GRE3

7. D-sorbitol dehydrogenase (D-fructose producing) (r_0323), EC 1.1.1.14
   D-glucitol + NAD -> D-fructose + H+ + NADH  (cytoplasm)
   Genes: SOR2 or SOR1

8. L-lactaldehyde:NADP+ 1-oxidoreductase (r_0688), EC 1.1.1.-, 1.1.1.21, 1.1.1.265, 1.1.1.283
   H+ + methylglyoxal + NADPH -> (S)-lactaldehyde + NADP(+)  (cytoplasm)
   Genes: GRE3 or GRE2

9. L-sorbitol dehydrogenase (L-sorbose-producing) (r_0691), EC 1.1.1.14
   L-glucitol + NAD -> H+ + L-sorbose + NADH  (cytoplasm)
   Genes: SOR1

10. xylose reductase (r_1093), EC 1.1.1.-, 1.1.1.21
   D-xylose + H+ + NADPH -> NADP(+) + xylitol  (cytoplasm)
   Genes: GRE3

11. xylitol dehydrogenase (D-xyulose-forming) (r_1092), EC 1.1.1.9
   NAD + xylitol -> D-xylulose + H+ + NADH  (cytoplasm)
   Genes: XYL2

12. xylulokinase (r_1094), EC 2.7.1.17
   ATP + D-xylulose -> ADP + D-xylulose 5-phosphate + H+  (cytoplasm)
   Genes: XKS1

13. ribulose 5-phosphate 3-epimerase (reversible) (No1) (r_0984_REVNo1)
   D-xylulose 5-phosphate + 2.1368e-07 prot_A0A1G4MHJ5 -> D-ribulose 5-phosphate  (cytoplasm)
   Genes: RPE1

14. ribulose 5-phosphate 3-epimerase (No1) (r_0984No1)
   D-ribulose 5-phosphate + 2.1368e-07 prot_A0A1G4MHJ5 -> D-xylulose 5-phosphate  (cytoplasm)
   Genes: RPE1

15. UTP-glucose-1-phosphate uridylyltransferase (No1) (r_1084No1)
   D-glucose 1-phosphate + H+ + UTP + 2.9728e-06 prot_A0A1G4MKQ6 -> diphosphate + UDP-D-glucose  (cytoplasm)
   Genes: UGP1

16. UTP-glucose-1-phosphate uridylyltransferase (reversible) (No1) (r_1084_REVNo1)
   diphosphate + UDP-D-glucose + 4.3745e-05 prot_A0A1G4MKQ6 -> D-glucose 1-phosphate + H+ + UTP  (cytoplasm)
   Genes: UGP1

Genes: YPR1, GRE3, ADH7, ADH6, SOR2, SOR1, GRE2, XYL2, XKS1, RPE1, UGP1